Trehalose biosynthesis in Natrarchaeobaculum sulfurireducens

Class: Glycan biosynthesis. Proteins placed by automatic annotation (unreviewed entries).

Member: trehalose-phosphatase (EC 3.1.3.12). Genes: AArcMg_1279 (A0A346PP50)
  alpha,alpha-trehalose 6-phosphate + H2O = alpha,alpha-trehalose + phosphate [RHEA:23420]
